# Purine metabolism - Onion yellows phytoplasma OY-M
KEGG pathway poy00230
Organism: Onion yellows phytoplasma OY-M (Prokaryotes > Bacteria > Mycoplasmatota > Phytoplasma)
Derived from the reference map by orthology, which does not show that the pathway is active here.
Class: Metabolism > Nucleotide metabolism

## Reactions
AMP <=> ADP. ATP + AMP <=> 2 ADP (R00127, EC 2.7.4.3). Catalysed by adenylate kinase: adk (PAM_221).
GMP <=> GDP. ATP + GMP <=> ADP + GDP (R00332, EC 2.7.4.8). Catalysed by guanylate kinase: gmk (PAM_737).
dAMP <=> dADP. ATP + dAMP <=> ADP + dADP (R01547, EC 2.7.4.3). Catalysed by adenylate kinase: adk.
ADP => dADP. dADP + Thioredoxin disulfide + H2O <=> Thioredoxin + ADP (R02017, EC 1.17.4.1). Catalysed by ribonucleoside-diphosphate reductase alpha chain: nrdA (PAM_054); ribonucleoside-diphosphate reductase beta chain: nrdF (PAM_055).
GDP => dGDP. dGDP + Thioredoxin disulfide + H2O <=> GDP + Thioredoxin (R02019, EC 1.17.4.1). Catalysed by ribonucleoside-diphosphate reductase alpha chain: nrdA; ribonucleoside-diphosphate reductase beta chain: nrdF.
dGMP <=> dGDP. ATP + dGMP <=> ADP + dGDP (R02090, EC 2.7.4.8). Catalysed by guanylate kinase: gmk.
dZMP => dZDP. dZMP + ATP <=> dZDP + ADP (R12852, EC 2.7.4.8). Catalysed by guanylate kinase: gmk.
GTP => Guanosine 3'-diphosphate 5'-triphosphate. ATP + GTP <=> AMP + Guanosine 3'-diphosphate 5'-triphosphate (R00429, EC 2.7.6.5). Catalysed by GTP diphosphokinase / guanosine-3',5'-bis(diphosphate) 3'-diphosphatase: spoT (PAM_126).
Guanosine 3',5'-bis(diphosphate) <=> GDP. Guanosine 3',5'-bis(diphosphate) + H2O <=> GDP + Diphosphate (R00336, EC 3.1.7.2). Catalysed by GTP diphosphokinase / guanosine-3',5'-bis(diphosphate) 3'-diphosphatase: spoT.
2',3'-Cyclic AMP => 3'-AMP. 2',3'-Cyclic AMP + H2O <=> 3'-AMP (R03537, EC 3.1.4.16). Catalysed by 2',3'-cyclic-nucleotide 2'-phosphodiesterase: PAM_273.
2',3'-Cyclic GMP => Guanosine 3'-phosphate. 2',3'-Cyclic GMP + H2O <=> Guanosine 3'-phosphate (R05135, EC 3.1.4.16). Catalysed by 2',3'-cyclic-nucleotide 2'-phosphodiesterase: PAM_273.
